Tetrahydrofolate biosynthesis in Acinetobacter brisouii CIP 110357

Class: Cofactor biosynthesis. Proteins placed by automatic annotation (unreviewed entries).

Sub-pathway: 2-amino-4-hydroxy-6-hydroxymethyl-7,8-dihydropteridine diphosphate from 7,8-dihydroneopterin triphosphate
Step 3 of 4: dihydroneopterin aldolase (EC 4.1.2.25). Genes: P255_01042 (V2UPP4)
  7,8-dihydroneopterin = 6-hydroxymethyl-7,8-dihydropterin + glycolaldehyde [RHEA:10540]

Sub-pathway: 7,8-dihydrofolate from 2-amino-4-hydroxy-6-hydroxymethyl-7,8-dihydropteridine diphosphate and 4-aminobenzoate
Step 1 of 2: dihydropteroate synthase (EC 2.5.1.15). Genes: P255_00678 (V2UV78)
  (7,8-dihydropterin-6-yl)methyl diphosphate + 4-aminobenzoate = 7,8-dihydropteroate + diphosphate [RHEA:19949]
Step 2 of 2: tetrahydrofolate synthase (EC 6.3.2.17); dihydrofolate synthase (EC 6.3.2.12). Genes: P255_02913 (V2VJA7)
  (6S)-5,6,7,8-tetrahydrofolyl-(gamma-L-Glu)(n) + L-glutamate + ATP = (6S)-5,6,7,8-tetrahydrofolyl-(gamma-L-Glu)(n+1) + ADP + phosphate + H(+) [RHEA:10580]
  7,8-dihydropteroate + L-glutamate + ATP = 7,8-dihydrofolate + ADP + phosphate + H(+) [RHEA:23584]
  (6R)-5,10-methylenetetrahydrofolyl-(gamma-L-Glu)(n) + L-glutamate + ATP = (6R)-5,10-methylenetetrahydrofolyl-(gamma-L-Glu)(n+1) + ADP + phosphate + H(+) [RHEA:51912]
  10-formyltetrahydrofolyl-(gamma-L-Glu)(n) + L-glutamate + ATP = 10-formyltetrahydrofolyl-(gamma-L-Glu)(n+1) + ADP + phosphate + H(+) [RHEA:51904]

Sub-pathway: 5,6,7,8-tetrahydrofolate from 7,8-dihydrofolate
Step 1 of 1: dihydrofolate reductase (EC 1.5.1.3). Genes: P255_00472 (V2UUQ2)
  (6S)-5,6,7,8-tetrahydrofolate + NADP(+) = 7,8-dihydrofolate + NADPH + H(+) [RHEA:15009]

Not placed at a step:
Other members. Genes: P255_01043 (V2UBU0), P255_00584 (V2UD94)
